Reactions with no subsystem in unclassified Oscillibacter (metagenomic species pangenome msp_0505) (part 1 of 2)
Subsystem of Gut microbiome atlas model msp_0505, a genome-scale metabolic model of unclassified Oscillibacter (metagenomic species pangenome msp_0505). It holds 390 reactions.

1. Ferrocytochrome-c:hydrogen-peroxide oxidoreductase, EC 1.11.1.5
   H2O2 + 2 H+ + 2 Cytochrome c2+ => 2 H2O + 2 Cytochrome c3+  (cytosol)

2. Triphosphate phosphohydrolase, EC 3.6.1.25, 3.6.1.1
   Phosphate + PPi => H2O + Triphosphate  (cytosol)

3. ATP:polyphosphate phosphotransferase, EC 2.7.4.1
   ADP + H+ + Triphosphate => ATP + PPi  (cytosol)

4. adenylate kinase (Inorganic triphosphate), EC 2.7.4.3
   AMP + H+ + Triphosphate <=> ADP + PPi  (cytosol)

5. Adenosine 3',5'-bisphosphate 3'(2')-phosphohydrolase, EC 3.1.3.7
   H2O + Adenosine 3-5-bisphosphate => Phosphate + AMP + H+  (cytosol)

6. S-Adenosyl-L-homocysteine aminohydrolase, EC 3.5.4.28
   NH3 + S-Inosyl-L-homocysteine => H2O + S-Adenosyl-homocysteine + H+  (cytosol)

7. S-Adenosyl-L-methionine:uroporphyrin-III C-methyltransferase, EC 2.1.1.107
   2 S-Adenosyl-L-methionine + 2 H+ + Uroporphyrin III <=> 2 S-Adenosyl-homocysteine + Sirohydrochlorin  (cytosol)

8. uroporphyrinogen methyltransferase, EC 2.1.1.107
   2 S-Adenosyl-L-methionine + UroporphyrinogenIII <=> 2 S-Adenosyl-homocysteine + 4 H+ + Sirohydrochlorin  (cytosol)

9. sirohydrochlorin ferrochelatase
   Fe2+ + Sirohydrochlorin <=> 2 H+ + Siroheme  (cytosol)

10. Biomass_Bacteria
   54.613 H2O + 59.98 ATP + 0.001787 NAD + 4.5e-05 NADH + 0.000335 NADPH + 0.000112 NADP + 0.000168 CoA + 0.01128 NH3 + 0.000223 FAD + 0.000223 Pyridoxal phosphate + 0.000223 S-Adenosyl-L-methionine + 0.000279 Acetyl-CoA + 0.2557 L-Glutamate + 0.000223 Heme + 0.003008 Mn2+ + 0.5953 Glycine + 0.003008 Zn2+ + 0.4991 L-Alanine + 0.2091 GTP + 0.3334 L-Lysine + 0.2342 L-Aspartate + 0.000223 GSH + 0.00376 Sulfate + 0.2874 L-Arginine + 0.1298 CTP + 0.2557 L-Glutamine + 0.2097 L-Serine + 0.000223 TPP + 0.003008 Cu2+ + 0.1493 L-Methionine + 0.1401 UTP + 0.004512 Ca2+ + 0.05523 L-Tryptophan + 0.18 L-Phenylalanine + 0.134 L-Tyrosine + 3.1e-05 Malonyl-CoA + 9.8e-05 Succinyl-CoA + 0.08899 L-Cysteine + 0.000223 Tetrahydrofolate + 0.004512 Cl- + 0.4378 L-Leucine + 0.02481 dATP + 0.03327 Putrescine + 0.0921 L-Histidine + 0.000223 5-10-Methylenetetrahydrofolate + 0.2148 L-Proline + 0.2342 L-Asparagine + 0.003008 Co2+ + 0.4119 L-Valine + 0.2465 L-Threonine + 0.000223 10-Formyltetrahydrofolate + 0.000223 Chorismate + 0.000223 Riboflavin + 0.02561 dGTP + 0.007519 Mg + 0.006744 Spermidine + 0.2823 L-Isoleucine + 0.000223 5-Methyltetrahydrofolate + 0.02561 dCTP + 0.02481 TTP + 0.000223 Siroheme + 5.5e-05 Bactoprenyl diphosphate + 0.006767 Fe2+ + 0.006767 fe3 + 0.001345 two linked disacharide tripeptide murein units (uncrosslinked, middle of chain) + 0.000605 two disacharide linked murein units, tripeptide crosslinked tetrapeptide (A2pm->D-ala) (middle of chain) + 0.005381 two linked disacharide tetrapeptide murein units (uncrosslinked, middle of chain) + 0.005448 two disacharide linked murein units, tetrapeptide corsslinked tetrapeptide (A2pm->D-ala) (middle of chain) + 0.000673 three disacharide linked murein units (tetrapeptide crosslinked tetrapeptide (A2pm->D-ala) & tetrapeptide corsslinked tetrapeptide (A2pm->D-ala)) (middle of chain) => 59.81 ADP + 58.8062 Phosphate + 0.7498 PPi + 59.81 H+ + Biomass  (cytosol)

11. 2,3-Diaminopropionate ammonia-lyase, EC 4.3.1.15
   H2O + H+ + 2,3-Diaminopropionate => 2 NH3 + Pyruvate  (cytosol)

12. Cystathionine L-homocysteine-lyase (deaminating), EC 4.4.1.8
   H2O + Cystathionine <=> NH3 + Pyruvate + Homocysteine  (cytosol)

13. pyruvate:[dihydrolipoyllysine-residue, EC 1.2.4.1
   Pyruvate + H+ + Lipoamide => CO2 + S-Acetyldihydrolipoamide  (cytosol)

14. (2S)-2-{[1-(R)-carboxyethyl]amino}pentanoate dehydrogenase (NAD+,, EC 1.5.1.28
   NADH + Pyruvate + H+ + L-Norvaline => H2O + NAD + (2S)-2-{[1-(R)-Carboxyethyl]amino}pentanoate  (cytosol)

15. rxn05938, EC 1.2.7.1
   CoA + Pyruvate + Oxidizedferredoxin => CO2 + Acetyl-CoA + H+ + Reducedferredoxin  (cytosol)

16. Acetyl-CoA:maltose O-acetyltransferase, EC 2.3.1.79
   Acetyl-CoA + Maltose => CoA + Acetyl-maltose  (cytosol)

17. Acetyl-CoA:kanamycin-B N6'-acetyltransferase, EC 2.3.1.82
   Acetyl-CoA + Bekanamycin => CoA + H+ + N6'-Acetylkanamycin-B  (cytosol)

18. Acetyl-CoA:chloramphenicol O3-acetyltransferase, EC 2.3.1.28
   Acetyl-CoA + Chloramphenicol => CoA + Chloramphenicol 3-acetate  (cytosol)

19. (E)-Glutaconate CoA-transferase, EC 2.8.3.12
   Acetyl-CoA + Glutaconic acid <=> Acetate + Glutaconyl-1-CoA  (cytosol)

20. O-Acetylhomoserine succinate-lyase (adding cysteine), EC 2.5.1.48
   Selenocysteine + O-Acetylhomoserine <=> Acetate + H+ + Selenocystathionine  (cytosol)

21. Selenocystathionine Lysteine-lyase (deaminating), EC 4.4.1.1
   H2O + Selenocystathionine <=> NH3 + 2-Oxobutyrate + Selenocysteine  (cytosol)

22. 2-oxobutanoate:ferredoxin 2-oxidoreductase (CoA-propionylating), EC 1.2.7.1, 1.2.7.2
   CoA + 2-Oxobutyrate + Oxidizedferredoxin <=> CO2 + H+ + Propionyl-CoA + Reducedferredoxin  (cytosol)

23. L-Glutamate:ferredoxin oxidoreductase (transaminating), EC 1.4.7.1
   2 L-Glutamate + Oxidizedferredoxin <=> 2-Oxoglutarate + L-Glutamine + 2 H+ + Reducedferredoxin  (cytosol)

24. 4-Hydroxy-L-glutamate:2-oxoglutarate aminotransferase, EC 2.6.1.23, 2.6.1.1
   2-Oxoglutarate + 4-Hydroxy-L-glutamate <=> L-Glutamate + 4-Hydroxy-2-oxoglutarate  (cytosol)

25. 10-Formyltetrahydrofolate:L-glutamate ligase (ADP-forming), EC 6.3.2.12, 6.3.2.17
   ATP + L-Glutamate + 10-Formyltetrahydrofolate => ADP + Phosphate + H+ + 10-Formyl-THF-L-glutamate  (cytosol)

26. 10-Formyltetrahydrofolyl L-glutamate:L-glutamate gamma-ligase, EC 6.3.2.17
   ATP + L-Glutamate + 10-Formyl-THF-L-glutamate => ADP + Phosphate + H+ + 10-Formyl-THF-polyglutamate  (cytosol)

27. (5-Glutamyl)-peptide:amino-acid 5-glutamyltransferase, EC 2.3.2.2
   L-Glutamate + H+ + L-3-Cyanoalanine => H2O + CO2 + gamma-Glutamyl-3-aminopropiononitrile  (cytosol)

28. (5-Glutamyl)-peptide:amino-acid 5-glutamyltransferase, EC 2.3.2.2
   H2O + R-S-Glutathione <=> L-Glutamate + R-S-Alanylglycine  (cytosol)

29. Oxalosuccinate:NADP+ oxidoreductase (decarboxylating), EC 1.1.1.42
   NADPH + CO2 + 2-Oxoglutarate => NADP + 2 H+ + Oxalosuccinate  (cytosol)

30. 2-oxoglutarate synthase (rev), EC 1.2.7.3
   CO2 + H+ + Succinyl-CoA + Reducedferredoxin <=> CoA + 2-Oxoglutarate + Oxidizedferredoxin  (cytosol)

31. rxn11732, EC 1.1.1.95
   NADH + 2-Oxoglutarate + H+ => NAD + 2-Hydroxyglutarate  (cytosol)

32. Reduced ferredoxin:H+ oxidoreductase, EC 1.12.7.2
   2 Oxidizedferredoxin + H2 => 2 H+ + 2 Reducedferredoxin  (cytosol)

33. Ferredoxin:NADP+ oxidoreductase, EC 1.18.1.2
   NADP + H+ + Reducedferredoxin <=> NADPH + Oxidizedferredoxin  (cytosol)

34. Acyl-CoA:beta-D-galactoside 6-acetyltransferase, EC 2.3.1.18
   Acetyl-CoA + beta-D-Galactoside => CoA + 6-Acetyl-beta-D-galactoside  (cytosol)

35. Acetyl-CoA:carbon-dioxide ligase (ADP-forming), EC 6.4.1.2
   Acetyl-CoA + Carboxybiotin-carboxyl-carrier protein => Malonyl-CoA + Holo-[carboxylase]  (cytosol)

36. biotin-carboxyl-carrier-protein:carbon-dioxide ligase (ADP-forming), EC 6.3.4.14
   ATP + H2CO3 + Holo-[carboxylase] <=> ADP + Phosphate + H+ + Carboxybiotin-carboxyl-carrier protein  (cytosol)

37. D-glucose O-acetyltransferase, EC 2.3.1.79
   Acetyl-CoA + D-Glucose => CoA + 6-Acetyl-D-glucose  (cytosol)

38. Spermidine acetyltransferase (N8), EC 2.3.1.57
   Acetyl-CoA + Spermidine => CoA + H+ + N8-Acetylspermidine  (cytosol)

39. Spermidine acetyltransferase (spermine), EC 2.3.1.57
   2 Acetyl-CoA + Spermine => 2 CoA + 2 H+ + N1,N12-Diacetylspermine  (cytosol)

40. PDH2, EC 1.2.7.1
   CoA + Pyruvate + FMN + H+ => CO2 + Acetyl-CoA + FMNH2  (cytosol)

41. TMDSf, EC 2.1.1.45
   5-10-Methylenetetrahydrofolate + dUMP + FMNH2 <=> FMN + Tetrahydrofolate + dTMP  (cytosol)

42. 5,6,7,8-Tetrahydrofolate:NAD+ oxidoreductase, EC 1.5.1.3
   NAD + Tetrahydrofolate => NADH + 3 H+ + Folate  (cytosol)

43. 5,6,7,8-Tetrahydrofolate:NADP+ oxidoreductase, EC 1.5.1.3
   NADP + Tetrahydrofolate => NADPH + 3 H+ + Folate  (cytosol)

44. 4-oxalcitromalate aldolase, EC 4.1.3.17
   4-oxalcitromalate <=> Pyruvate + Oxaloacetate  (cytosol)

45. rxn90004, EC 2.7.1.40
   Pyruvate + dCTP <=> Phosphoenolpyruvate + dCDP  (cytosol)

46. CTP:pyruvate O2-phosphotransferase, EC 2.7.1.40
   Phosphoenolpyruvate + CDP => Pyruvate + CTP  (cytosol)

47. rxn90005, EC 2.7.1.40
   Pyruvate + TTP <=> Phosphoenolpyruvate + dTDP  (cytosol)

48. UTP:pyruvate O2-phosphotransferase, EC 2.7.1.40
   UDP + Phosphoenolpyruvate => Pyruvate + UTP  (cytosol)

49. UTP:D-fructose-6-phosphate 1-phosphotransferase, EC 2.7.1.11
   UTP + D-fructose-6-phosphate => UDP + D-fructose-1,6-bisphosphate  (cytosol)

50. UTP:Sedoheptulose 7-phosphate 1-phosphotransferase, EC 2.7.1.11
   UTP + Sedoheptulose7-phosphate => UDP + Sedoheptulose 1,7-bisphosphate  (cytosol)

51. UDP-N-acetylglucosamine diphosphorylase, EC 2.7.7.23
   UTP + N-Acetyl-D-glucosamine1-phosphate <=> PPi + UDP-N-acetyl-D-galactosamine  (cytosol)

52. UDP-N-acetyl-D-galactosamine pyrophosphohydrolase (periplasm), EC 3.6.1.45
   H2O + UDP-N-acetyl-D-galactosamine => UMP + N-Acetyl-D-galactosamine 1-phosphate  (cytosol)

53. UDPMurAc(oyl-L-Ala-D-gamma-Glu-L-Lys-D-Ala-D-Ala):undecaprenyl-, EC 2.7.8.13
   Undecaprenylphosphate + UDP-N-acetylmuramoyl-L-alanyl-D-glutamyl-L-lysyl-D-alanyl-D-alanine <=> UMP + N-acetylmuramoyl-L-alanyl-D-glutamyl-L-lysyl-D-alanyl-D-alanine-diphosphoundecaprenol  (cytosol)

54. UDP-N-acetylglucosamine-N-acetylmuramyl-(pentapeptide)pyrophosphoryl-undecaprenol N-acetylglucosamine transferase, EC 2.4.1.227
   UDP-N-acetylglucosamine + N-acetylmuramoyl-L-alanyl-D-glutamyl-L-lysyl-D-alanyl-D-alanine-diphosphoundecaprenol <=> UDP + Undecaprenyl-diphospho-N-acetylmuramoyl-(N-acetylglucosamine)-L-alanyl-D-glutamyl-L-lysyl-D-alanyl-D-alanine  (cytosol)

55. Undecaprenyl-diphospho-N-acetylmuramoyl-(N-acetylglucosamine)-, EC 6.3.1.2
   ATP + NH3 + Undecaprenyl-diphospho-N-acetylmuramoyl-(N-acetylglucosamine)-L-alanyl-D-glutamyl-L-lysyl-D-alanyl-D-alanine => ADP + Phosphate + H+ + Undecaprenyl-diphospho-N-acetylmuramoyl-(N-acetylglucosamine)-L-alanyl-D-glutaminyl-L-lysyl-D-alanyl-D-alanine  (cytosol)

56. ITP:pyruvate O2-phosphotransferase, EC 2.7.1.40
   Phosphoenolpyruvate + IDP => Pyruvate + ITP  (cytosol)

57. ITP:D-fructose-6-phosphate 1-phosphotransferase, EC 2.7.1.11
   ITP + D-fructose-6-phosphate => IDP + D-fructose-1,6-bisphosphate  (cytosol)

58. adentylate kinase (ITP), EC 2.7.4.3
   AMP + ITP <=> ADP + IDP  (cytosol)

59. ITP:Sedoheptulose 7-phosphate 1-phosphotransferase, EC 2.7.1.11
   ITP + Sedoheptulose7-phosphate => IDP + Sedoheptulose 1,7-bisphosphate  (cytosol)

60. CTP:D-fructose-6-phosphate 1-phosphotransferase, EC 2.7.1.11
   CTP + D-fructose-6-phosphate => CDP + D-fructose-1,6-bisphosphate  (cytosol)

61. CTP:Sedoheptulose 7-phosphate 1-phosphotransferase, EC 2.7.1.11
   CTP + Sedoheptulose7-phosphate => CDP + Sedoheptulose 1,7-bisphosphate  (cytosol)

62. CDP-diacylglycerol synthetase (n-C12:0), EC 2.7.7.41
   CTP + 1,2-didodecanoyl-sn-glycerol 3-phosphate <=> PPi + CDP-1,2-didodecanoylglycerol  (cytosol)

63. Phosphatidylglycerol synthase (n-C12:0), EC 2.7.8.5
   Glycerol-3-phosphate + CDP-1,2-didodecanoylglycerol <=> CMP + Phosphatidylglycerophosphate didodecanoyl  (cytosol)

64. CDP-diacylglycerol synthetase (n-C14:0), EC 2.7.7.41
   CTP + 1,2-ditetradecanoyl-sn-glycerol 3-phosphate <=> PPi + CDP-1,2-ditetradecanoylglycerol  (cytosol)

65. Phosphatidylglycerol synthase (n-C14:0), EC 2.7.8.5
   Glycerol-3-phosphate + CDP-1,2-ditetradecanoylglycerol <=> CMP + Phosphatidylglycerophosphate ditetradecanoyl  (cytosol)

66. CDP-diacylglycerol synthetase (n-C14:1), EC 2.7.7.41
   CTP + 1,2-ditetradec-7-enoyl-sn-glycerol 3-phosphate <=> PPi + CDP-1,2-ditetradec-7-enoylglycerol  (cytosol)

67. Phosphatidylglycerol synthase (n-C14:1), EC 2.7.8.5
   Glycerol-3-phosphate + CDP-1,2-ditetradec-7-enoylglycerol <=> CMP + Phosphatidylglycerophosphate ditetradec-7-enoyl  (cytosol)

68. CDP-diacylglycerol synthetase (n-C16:0), EC 2.7.7.41
   CTP + 1,2-dihexadecanoyl-sn-glycerol 3-phosphate <=> PPi + CDP-1,2-dihexadecanoylglycerol  (cytosol)

69. Phosphatidylglycerol synthase (n-C16:0), EC 2.7.8.5
   Glycerol-3-phosphate + CDP-1,2-dihexadecanoylglycerol => CMP + Phosphatidylglycerophosphate dihexadecanoyl  (cytosol)

70. CDP-diacylglycerol synthetase (n-C16:1), EC 2.7.7.41
   CTP + 1,2-dihexadec-9-enoyl-sn-glycerol 3-phosphate <=> PPi + CDP-1,2-dihexadec-9-enoylglycerol  (cytosol)

71. Phosphatidylglycerol synthase (n-C16:1), EC 2.7.8.5
   Glycerol-3-phosphate + CDP-1,2-dihexadec-9-enoylglycerol <=> CMP + Phosphatidylglycerophosphate dihexadec-9-enoyl  (cytosol)

72. CDP-diacylglycerol synthetase (n-C18:0), EC 2.7.7.41
   CTP + 1,2-dioctadecanoyl-sn-glycerol 3-phosphate <=> PPi + CDP-1,2-dioctadecanoylglycerol  (cytosol)

73. Phosphatidylglycerol synthase (n-C18:0), EC 2.7.8.5
   Glycerol-3-phosphate + CDP-1,2-dioctadecanoylglycerol <=> CMP + Phosphatidylglycerophosphate dioctadecanoyl  (cytosol)

74. CDP-diacylglycerol synthetase (n-C18:1), EC 2.7.7.41
   CTP + 1,2-dioctadec-11-enoyl-sn-glycerol 3-phosphate <=> PPi + CDP-1,2-dioctadec-11-enoylglycerol  (cytosol)

75. Phosphatidylglycerol synthase (n-C18:1), EC 2.7.8.5
   Glycerol-3-phosphate + CDP-1,2-dioctadec-11-enoylglycerol <=> CMP + Phosphatidylglycerophosphate dioctadec-11-enoyl  (cytosol)

76. ribonucleoside-triphosphate reductase (CTP) (flavodoxin)
   CTP + flavodoxin (reduced) <=> H2O + dCTP + flavodoxin (oxidized)  (cytosol)

77. flavodoxin reductase (NADPH), EC 1.18.1.2
   NADPH + H+ + flavodoxin (oxidized) <=> NADP + flavodoxin (reduced)  (cytosol)

78. ribonucleoside-triphosphate reductase (ATP) (flavodoxin)
   ATP + flavodoxin (reduced) <=> H2O + dATP + flavodoxin (oxidized)  (cytosol)

79. rxn90003, EC 2.7.2.3
   H+ + dATP + 3-Phosphoglycerate <=> dADP + 1,3-Bisphospho-D-glycerate  (cytosol)

80. rxn90002, EC 2.7.2.3
   H+ + 3-Phosphoglycerate + dGTP <=> 1,3-Bisphospho-D-glycerate + dGDP  (cytosol)

81. phosphopantothenate-cysteine ligase, EC 6.3.2.5
   CTP + L-Cysteine + 4-phosphopantothenate => Phosphate + H+ + CDP + (R)-4'-Phosphopantothenoyl-L-cysteine  (cytosol)

82. isoheptadecanoyl-phosphatidate cytidylyltransferase, EC 2.7.7.41
   CTP + 1,2-diisoheptadecanoyl-sn-glycerol 3-phosphate <=> PPi + CDP-1,2-diisoheptadecanoylglycerol  (cytosol)

83. isoheptadecanoyl-CDPdiacylglycerol:sn-glycerol-3-phosphate 3-phosphatidyltransferase, EC 2.7.8.5
   Glycerol-3-phosphate + CDP-1,2-diisoheptadecanoylglycerol => CMP + Diisoheptadecanoylphosphatidylglycerophosphate  (cytosol)

84. anteisoheptadecanoyl-phosphatidate cytidylyltransferase, EC 2.7.7.41
   CTP + 1,2-dianteisoheptadecanoyl-sn-glycerol 3-phosphate <=> PPi + CDP-1,2-dianteisoheptadecanoylglycerol  (cytosol)

85. anteisoheptadecanoyl-CDPdiacylglycerol:sn-glycerol-3-phosphate 3-phosphatidyltransferase, EC 2.7.8.5
   Glycerol-3-phosphate + CDP-1,2-dianteisoheptadecanoylglycerol => CMP + Dianteisoheptadecanoylphosphatidylglycerophosphate  (cytosol)

86. isotetradecanoyl-phosphatidate cytidylyltransferase, EC 2.7.7.41
   CTP + 1,2-diisotetradecanoyl-sn-glycerol 3-phosphate <=> PPi + CDP-1,2-diisotetradecanoylglycerol  (cytosol)

87. isotetradecanoyl-CDPdiacylglycerol:sn-glycerol-3-phosphate 3-phosphatidyltransferase, EC 2.7.8.5
   Glycerol-3-phosphate + CDP-1,2-diisotetradecanoylglycerol => CMP + Diisotetradecanoylphosphatidylglycerophosphate  (cytosol)

88. isopentadecanoyl-phosphatidate cytidylyltransferase, EC 2.7.7.41
   CTP + 1,2-diisopentadecanoyl-sn-glycerol 3-phosphate <=> PPi + CDP-1,2-diisopentadecanoylglycerol  (cytosol)

89. isopentadecanoyl-CDPdiacylglycerol:sn-glycerol-3-phosphate 3-phosphatidyltransferase, EC 2.7.8.5
   Glycerol-3-phosphate + CDP-1,2-diisopentadecanoylglycerol => CMP + Diisopentadecanoylphosphatidylglycerophosphate  (cytosol)

90. anteisopentadecanoyl-phosphatidate cytidylyltransferase, EC 2.7.7.41
   CTP + 1,2-dianteisopentadecanoyl-sn-glycerol 3-phosphate <=> PPi + CDP-1,2-dianteisopentadecanoylglycerol  (cytosol)

91. anteisopentadecanoyl-CDPdiacylglycerol:sn-glycerol-3-phosphate 3-phosphatidyltransferase, EC 2.7.8.5
   Glycerol-3-phosphate + CDP-1,2-dianteisopentadecanoylglycerol => CMP + Dianteisopentadecanoylphosphatidylglycerophosphate  (cytosol)

92. isohexadecanoyl-phosphatidate cytidylyltransferase, EC 2.7.7.41
   CTP + 1,2-diisohexadecanoyl-sn-glycerol 3-phosphate <=> PPi + CDP-1,2-diisohexadecanoylglycerol  (cytosol)

93. isohexadecanoyl-CDPdiacylglycerol:sn-glycerol-3-phosphate 3-phosphatidyltransferase, EC 2.7.8.5
   Glycerol-3-phosphate + CDP-1,2-diisohexadecanoylglycerol => CMP + Diisohexadecanoylphosphatidylglycerophosphate  (cytosol)

94. Acetamide amidohydrolase, EC 3.5.1.4
   H2O + Acetamide => NH3 + Acetate  (cytosol)

95. D-Mannose-6-phosphate ketol-isomerase, EC 5.3.1.8
   D-mannose-6-phosphate <=> D-fructose-6-phosphate  (cytosol)

96. Pyrophosphate:D-fructose-6-phosphate 1-phosphotransferase, EC 2.7.1.90
   PPi + D-fructose-6-phosphate => Phosphate + H+ + D-fructose-1,6-bisphosphate  (cytosol)

97. D-Glucose-6-phosphate ketol-isomerase, EC 5.3.1.9
   D-glucose-6-phosphate <=> D-fructose-6-phosphate  (cytosol)

98. 6-Phospho-beta-D-glucosyl-(1,4)-D-gluxose glucohydrolase, EC 3.2.1.86
   H2O + cellobiose 6-phoshate => D-Glucose + D-glucose-6-phosphate  (cytosol)

99. Amylomaltase (maltohexaose), EC 2.4.1.25
   Maltose + Maltohexaose <=> D-Glucose + Maltoheptaose  (cytosol)

100. Glucokinase, EC 2.7.1.2
   ATP + D-Glucose => ADP + beta-D-Glucose 6-phosphate  (cytosol)

101. beta-glucosidase (methyl-alpha-D-glucoside), EC 3.2.1.21
   H2O + alpha-Methyl-D-glucoside <=> D-Glucose + Methanol  (cytosol)

102. beta-glucosidase, EC 3.2.1.21
   H2O + beta-Methylglucoside <=> D-Glucose + Methanol  (cytosol)

103. Protein-L-glutamate-O4-methyl-ester acylhydrolase, EC 3.1.1.61
   H2O + Protein glutamate methyl ester <=> H+ + Methanol + Protein glutamate  (cytosol)

104. S-Adenosyl-L-methionine:protein-L-glutamate O-methyltransferase, EC 2.1.1.80
   S-Adenosyl-L-methionine + Protein glutamate => S-Adenosyl-homocysteine + Protein glutamate methyl ester  (cytosol)

105. Glycerophosphodiester glycerophosphohydrolase, EC 3.1.4.46
   H2O + Glycerophosphodiester => Alcohol + Glycerol-3-phosphate  (cytosol)

106. G3POA_BS, EC 2.3.1.15
   Glycerol-3-phosphate + 0.1 Palmitoyl-CoA + 0.03 strcoa + 0.03 Myristoyl-CoA + 0.07 fa11coa + 0.17 fa12coa + 0.01 fa1coa + 0.2 fa3coa + 0.34 fa4coa + 0.05 fa6coa <=> CoA + 0.01 1ag3p_BS  (cytosol)

107. glycerol-3-phosphate O-acyltransferase, EC 2.3.1.15
   Glycerol-3-phosphate + 0.1 Palmitoyl-CoA + 0.03 strcoa + 0.03 Myristoyl-CoA + 0.07 Iso-C17:0 CoA + 0.17 Anteiso-C17:0 CoA + 0.01 Iso-C14:0 CoA + 0.2 Iso-C15:0 CoA + 0.34 Anteiso-C15:0 CoA + 0.05 Iso-C16:0 CoA <=> CoA + 0.01 1ag3p_BS  (cytosol)

108. glycerol-3-phosphate acyltransferase (C12:0), EC 2.3.1.15
   Glycerol-3-phosphate + Dodecanoyl-ACP => ACP + 1-dodecanoyl-sn-glycerol 3-phosphate  (cytosol)

109. tetradecanoyl-ACP:[acyl-carrier-protein] transferase, EC 2.3.1.1
   CoA + Myristoyl-ACP <=> Myristoyl-CoA + ACP  (cytosol)

110. myristoyl-glycerol-3-phosphate O-acyltransferase, EC 2.3.1.15
   Glycerol-3-phosphate + Myristoyl-CoA => CoA + 1-tetradecanoyl-sn-glycerol 3-phosphate  (cytosol)

111. 1-tetradecanoyl-sn-glycerol 3-phosphate O-acyltransferase (n-C14:0), EC 2.3.1.51
   Myristoyl-ACP + 1-tetradecanoyl-sn-glycerol 3-phosphate => ACP + 1,2-ditetradecanoyl-sn-glycerol 3-phosphate  (cytosol)

112. 1-tetradec-7-enoyl-sn-glycerol 3-phosphate O-acyltransferase (n-C14:1), EC 2.3.1.51
   Tetradecenoyl-ACP + 1-tetradec-7-enoyl-sn-glycerol 3-phosphate <=> ACP + 1,2-ditetradec-7-enoyl-sn-glycerol 3-phosphate  (cytosol)

113. 1-octadec-7-enoyl-sn-glycerol 3-phosphate O-acyltransferase (n-C18:1), EC 2.3.1.51
   Octadecenoyl-ACP + 1-octadec-11-enoyl-sn-glycerol 3-phosphate <=> ACP + 1,2-dioctadec-11-enoyl-sn-glycerol 3-phosphate  (cytosol)

114. glycerol-3-phosphate acyltransferase (C14:1), EC 2.3.1.15
   Glycerol-3-phosphate + Tetradecenoyl-ACP <=> ACP + 1-tetradec-7-enoyl-sn-glycerol 3-phosphate  (cytosol)

115. glycerol-3-phosphate acyltransferase (C18:1), EC 2.3.1.15
   Glycerol-3-phosphate + Octadecenoyl-ACP <=> ACP + 1-octadec-11-enoyl-sn-glycerol 3-phosphate  (cytosol)

116. Lysophospholipase L1 (2-acylglycerophosphotidate, n-C18:1) (periplasm), EC 3.1.1.5
   H2O + 1-octadec-11-enoyl-sn-glycerol 3-phosphate => H+ + Glycerol-3-phosphate + octadecenoate  (cytosol)

117. glycerol-3-phosphate acyltransferase (C14:0), EC 2.3.1.15
   Glycerol-3-phosphate + Myristoyl-ACP => ACP + 1-tetradecanoyl-sn-glycerol 3-phosphate  (cytosol)

118. Lysophospholipase L1 (2-acylglycerophosphotidate, n-C14:0) (periplasm), EC 3.1.1.5
   H2O + 1-tetradecanoyl-sn-glycerol 3-phosphate => H+ + Glycerol-3-phosphate + Myristic acid  (cytosol)

119. glycerol-3-phosphate acyltransferase (C16:0), EC 2.3.1.15
   Glycerol-3-phosphate + Palmitoyl-ACP => ACP + 1-hexadecanoyl-sn-glycerol 3-phosphate  (cytosol)

120. 1-hexadecanoyl-sn-glycerol 3-phosphate O-acyltransferase (n-C16:0), EC 2.3.1.51
   Palmitoyl-ACP + 1-hexadecanoyl-sn-glycerol 3-phosphate => ACP + 1,2-dihexadecanoyl-sn-glycerol 3-phosphate  (cytosol)

121. Lysophospholipase L1 (2-acylglycerophosphotidate, n-C16:0) (periplasm), EC 3.1.1.5
   H2O + 1-hexadecanoyl-sn-glycerol 3-phosphate => H+ + Glycerol-3-phosphate + Palmitate  (cytosol)

122. glycerol-3-phosphate acyltransferase (C16:1), EC 2.3.1.15
   Glycerol-3-phosphate + Hexadecenoyl-ACP => ACP + 1-hexadec-9-enoyl-sn-glycerol 3-phosphate  (cytosol)

123. 1-hexadec-7-enoyl-sn-glycerol 3-phosphate O-acyltransferase (n-C16:1), EC 2.3.1.51
   Hexadecenoyl-ACP + 1-hexadec-9-enoyl-sn-glycerol 3-phosphate => ACP + 1,2-dihexadec-9-enoyl-sn-glycerol 3-phosphate  (cytosol)

124. Lysophospholipase L1 (2-acylglycerophosphotidate, n-C16:1) (periplasm), EC 3.1.1.5
   H2O + 1-hexadec-9-enoyl-sn-glycerol 3-phosphate => H+ + Glycerol-3-phosphate + hexadecenoate  (cytosol)

125. glycerol-3-phosphate acyltransferase (C18:0), EC 2.3.1.15
   Glycerol-3-phosphate + Octadecanoyl-ACP => ACP + 1-octadecanoyl-sn-glycerol 3-phosphate  (cytosol)

126. 1-octadecanoyl-sn-glycerol 3-phosphate O-acyltransferase (n-C18:0), EC 2.3.1.51
   Octadecanoyl-ACP + 1-octadecanoyl-sn-glycerol 3-phosphate => ACP + 1,2-dioctadecanoyl-sn-glycerol 3-phosphate  (cytosol)

127. Lysophospholipase L1 (2-acylglycerophosphotidate, n-C18:0) (periplasm), EC 3.1.1.5
   H2O + 1-octadecanoyl-sn-glycerol 3-phosphate => H+ + Glycerol-3-phosphate + ocdca  (cytosol)

128. palmitoyl-glycerol-3-phosphate O-acyltransferase, EC 2.3.1.15
   Glycerol-3-phosphate + Palmitoyl-CoA => CoA + 1-hexadecanoyl-sn-glycerol 3-phosphate  (cytosol)

129. palmitoyl-1-acylglycerol-3-phosphate O-acyltransferase, EC 2.3.1.51
   Palmitoyl-CoA + 1-hexadecanoyl-sn-glycerol 3-phosphate => CoA + 1,2-dihexadecanoyl-sn-glycerol 3-phosphate  (cytosol)

130. isoheptadecanoyl-glycerol-3-phosphate O-acyltransferase, EC 2.3.1.15
   Glycerol-3-phosphate + fa11coa => CoA + 1-isoheptadecanoyl-sn-glycerol 3-phosphate  (cytosol)

131. isoheptadecanoyl-1-acylglycerol-3-phosphate O-acyltransferase, EC 2.3.1.51
   fa11coa + 1-isoheptadecanoyl-sn-glycerol 3-phosphate => CoA + 1,2-diisoheptadecanoyl-sn-glycerol 3-phosphate  (cytosol)

132. anteisoheptadecanoyl-glycerol-3-phosphate O-acyltransferase, EC 2.3.1.15
   Glycerol-3-phosphate + fa12coa => CoA + 1-anteisoheptadecanoyl-sn-glycerol 3-phosphate  (cytosol)

133. anteisoheptadecanoyl-1-acylglycerol-3-phosphate O-acyltransferase, EC 2.3.1.51
   fa12coa + 1-anteisoheptadecanoyl-sn-glycerol 3-phosphate => CoA + 1,2-dianteisoheptadecanoyl-sn-glycerol 3-phosphate  (cytosol)

134. isotetradecanoyl-glycerol-3-phosphate O-acyltransferase, EC 2.3.1.15
   Glycerol-3-phosphate + fa1coa => CoA + 1-isotetradecanoyl-sn-glycerol 3-phosphate  (cytosol)

135. isotetradecanoyl-1-acylglycerol-3-phosphate O-acyltransferase, EC 2.3.1.51
   fa1coa + 1-isotetradecanoyl-sn-glycerol 3-phosphate => CoA + 1,2-diisotetradecanoyl-sn-glycerol 3-phosphate  (cytosol)

136. isopentadecanoyl-glycerol-3-phosphate O-acyltransferase, EC 2.3.1.15
   Glycerol-3-phosphate + fa3coa => CoA + 1-isopentadecanoyl-sn-glycerol 3-phosphate  (cytosol)

137. isopentadecanoyl-1-acylglycerol-3-phosphate O-acyltransferase, EC 2.3.1.51
   fa3coa + 1-isopentadecanoyl-sn-glycerol 3-phosphate => CoA + 1,2-diisopentadecanoyl-sn-glycerol 3-phosphate  (cytosol)

138. anteisopentadecanoyl-glycerol-3-phosphate O-acyltransferase, EC 2.3.1.15
   Glycerol-3-phosphate + fa4coa => CoA + 1-anteisopentadecanoyl-sn-glycerol 3-phosphate  (cytosol)

139. anteisopentadecanoyl-1-acylglycerol-3-phosphate O-acyltransferase, EC 2.3.1.51
   fa4coa + 1-anteisopentadecanoyl-sn-glycerol 3-phosphate => CoA + 1,2-dianteisopentadecanoyl-sn-glycerol 3-phosphate  (cytosol)

140. isohexadecanoyl-glycerol-3-phosphate O-acyltransferase, EC 2.3.1.15
   Glycerol-3-phosphate + fa6coa => CoA + 1-isohexadecanoyl-sn-glycerol 3-phosphate  (cytosol)

141. isohexadecanoyl-1-acylglycerol-3-phosphate O-acyltransferase, EC 2.3.1.51
   fa6coa + 1-isohexadecanoyl-sn-glycerol 3-phosphate => CoA + 1,2-diisohexadecanoyl-sn-glycerol 3-phosphate  (cytosol)

142. fatty-acid-CoA ligase (octadecanoate transport via vectoral Co-A coupling), EC 6.2.1.3
   ATP + CoA + H+ + ocdca => PPi + AMP + strcoa  (cytosol)

143. stearoyl-1-acylglycerol-3-phosphate O-acyltransferase, EC 2.3.1.51
   strcoa + 1-octadecanoyl-sn-glycerol 3-phosphate => CoA + 1,2-dioctadecanoyl-sn-glycerol 3-phosphate  (cytosol)

144. fatty-acid-CoA ligase (hexadecenoate transport via vectoral Co-A coupling), EC 6.2.1.3
   ATP + CoA + H+ + hexadecenoate => PPi + AMP + Hexadecenoyl-CoA  (cytosol)

145. myristoyl-1-acylglycerol-3-phosphate O-acyltransferase, EC 2.3.1.51
   Myristoyl-CoA + 1-tetradecanoyl-sn-glycerol 3-phosphate => CoA + 1,2-ditetradecanoyl-sn-glycerol 3-phosphate  (cytosol)

146. fatty-acid-CoA ligase (octadecenoate transport via vectoral Co-A coupling), EC 6.2.1.3
   ATP + CoA + H+ + octadecenoate => PPi + AMP + Octadecenoyl-CoA  (cytosol)

147. Lysophospholipase L1 (2-acylglycerophosphotidate, n-C14:1) (periplasm), EC 3.1.1.5
   H2O + 1-tetradec-7-enoyl-sn-glycerol 3-phosphate => H+ + Glycerol-3-phosphate + tetradecenoate  (cytosol)

148. fatty-acid-CoA ligase (tetradecenoate transport via vectoral Co-A coupling), EC 6.2.1.3
   ATP + CoA + H+ + tetradecenoate => PPi + AMP + Tetradecenoyl-CoA  (cytosol)

149. 1-tetradecanoyl-sn-glycerol 3-phosphate O-acyltransferase (n-C12:0), EC 2.3.1.51
   Dodecanoyl-ACP + 1-dodecanoyl-sn-glycerol 3-phosphate => ACP + 1,2-didodecanoyl-sn-glycerol 3-phosphate  (cytosol)

150. Lysophospholipase L1 (2-acylglycerophosphotidate, n-C12:0) (periplasm), EC 3.1.1.5
   H2O + 1-dodecanoyl-sn-glycerol 3-phosphate => H+ + Glycerol-3-phosphate + ddca  (cytosol)

151. fatty-acid-CoA ligase (dodecanoate transport via vectoral Co-A coupling), EC 6.2.1.3
   ATP + CoA + H+ + ddca => PPi + AMP + Lauroyl-CoA  (cytosol)

152. Glycerone phosphate phosphohydrolase (alkaline optimum), EC 3.1.3.1
   H2O + Glycerone-phosphate => Phosphate + H+ + Glycerone  (cytosol)

153. sn-Glycero-3-phospho-1-inositol glycerophosphohydrolase, EC 3.1.4.44, 3.1.4.46
   H2O + sn-glycero-3-Phospho-1-inositol => Glycerol-3-phosphate + L-Inositol  (cytosol)

154. S-(5-deoxy-D-ribos-5-yl)-L-homocysteine homocysteine-lyase, EC 4.4.1.21
   H2O + S-Ribosylhomocysteine => D-Ribose + Homocysteine  (cytosol)

155. citrate hydro-lyase, EC 4.2.1.3
   Citrate <=> Isocitrate  (cytosol)

156. butanoate:NAD+ delta2-oxidoreductase, EC 1.3.1.31
   NADH + H+ + 2-Butenoate => NAD + Butyrate  (cytosol)

157. succinyl-CoA:3-hydroxy-3-methylglutarate CoA-transferase, EC 2.8.3.13
   Succinyl-CoA + Meglutol <=> Succinate + HMG-CoA  (cytosol)

158. O-Succinyl-L-homoserine succinate-lyase (adding cysteine), EC 2.5.1.48, 4.2.99.9
   Succinate + Cystathionine <=> L-Cysteine + O-Succinyl-L-homoserine  (cytosol)

159. thiazole phosphate synthesis (xylulose 5-phosphate), yeast-specific
   Glycine + H+ + L-Cysteine + D-Xylulose5-phosphate + O-Acetyl-L-homoserine => 3 H2O + CO2 + NH3 + Pyruvate + Acetate + GABA + 4-Methyl-5--2-phosphoethyl-thiazole  (cytosol)

160. Pyrimidine-5'-nucleotide phosphoribo(deoxyribo)hydrolase, EC 3.2.2.10
   H2O + Pyrimidine 5'-nucleotide => 3 H+ + ribose-5-phosphate + Pyrimidine  (cytosol)

161. D-Sedoheptulose-7-phosphate:thiamin diphosphate, EC 2.2.1.1
   TPP + Sedoheptulose7-phosphate <=> ribose-5-phosphate + 2-(1,2-Dihydroxyethyl)-TPP  (cytosol)

162. D-xylulose-5-phosphate:thiamin diphosphate, EC 2.2.1.1, 2.2.1.3
   TPP + D-Xylulose5-phosphate <=> Glyceraldehyde3-phosphate + 2-(1,2-Dihydroxyethyl)-TPP  (cytosol)

163. Purine nucleoside:orthophosphate ribosyltransferase, EC 2.4.2.1
   Phosphate + H+ + Nebularine <=> Purine + Ribose 1-phosphate  (cytosol)

164. Shikimate:NADP+ 5-oxidoreductase, EC 1.1.1.25
   NADPH + H+ + 5-Dehydroshikimate => NADP + Shikimate  (cytosol)

165. D-O-Phosphoserine phosphohydrolase, EC 3.1.3.3
   H2O + D-O-Phosphoserine => Phosphate + H+ + D-Serine  (cytosol)

166. dTDPglucose 4-epimerase, EC 5.1.3.2
   dTDPglucose <=> dTDP-galactose  (cytosol)

167. 2-Acetolactate methylmutase, EC 5.4.99.3, 1.1.1.86
   2-Oxo-3-hydroxyisovalerate => ALCTT  (cytosol)

168. 3'-Ribonucleotide phosphohydrolase, EC 3.1.3.6
   H2O + 3'-Ribonucleotide => Phosphate + H+ + Ribonucleoside  (cytosol)

169. Nucleoside-2',3'-cyclic-phosphate 3'-nucleotidohydrolase, EC 3.1.4.16
   H2O + 2',3'-Cyclic nucleotide => Nucleoside 3'-phosphate  (cytosol)

170. Hydrogen selenide:NADP+ oxidoreductase, EC 1.8.1.2
   4 NADPH + 2 H+ + Selenite => 3 H2O + 4 NADP + Selenide  (cytosol)

171. (S,S)-Butane-2,3-diol:NAD+ oxidoreductase, EC 1.1.1.76
   NAD + (S,S)-2,3-Butanediol <=> NADH + H+ + (S)-Acetoin  (cytosol)

172. N-Acetylmuramoyl-Ala amidohydrolase, EC 3.5.1.28
   H2O + N-Acetylmuramoyl-Ala <=> L-Alanine + N-Acetyl-D-muramoate  (cytosol)

173. g-glutamyltransferase, EC 2.3.2.2
   L-Alanine + GSH <=> Cys-Gly + 5-L-Glutamyl-L-alanine  (cytosol)

174. N-Acetylmuramoyl-Ala amidohydrolase, EC 3.5.1.28
   H2O + N-Acetylmuramoyl-Ala <=> L-Alanine + N-Acetylmuramate  (cytosol)

175. Trihexosylceramide N-acetylhexosaminohydrolase, EC 3.2.1.52
   H2O + Globoside => N-Acetyl-D-chondrosamine + Trihexosylceramide  (cytosol)

176. (S)-4-Amino-5-oxopentanoate:NADP+ 5-oxidoreductase, EC 1.2.1.41
   NADP + Phosphate + L-Glutamate1-semialdehyde <=> NADPH + L-Glutamyl 1-phosphate  (cytosol)

177. Androstan-3alpha,17beta-diol:NAD+ oxidoreductase, EC 1.1.1.53
   NADH + H+ + Androstanolone => NAD + Androstan-3alpha,17beta-diol  (cytosol)

178. Glycodeoxycholate amidohydrolase, EC 3.5.1.24
   H2O + Glycodeoxycholate <=> Glycine + Deoxycholate  (cytosol)

179. Taurodeoxycholate amidohydrolase, EC 3.5.1.24
   H2O + Taurodeoxycholate <=> Taurine + Deoxycholate  (cytosol)

180. 1-(1-Alkenyl)-sn-glycero-3-phosphocholine acylhydrolase, EC 3.1.1.5
   H2O + 1-Alkenylglycerophosphocholine => H+ + Glycerophosphocholine + Alkenate  (cytosol)

181. ATP:L-methione S-adenosyltransferase, EC 2.5.1.6
   H2O + ATP + Selenomethionine <=> Phosphate + PPi + Se-Adenosylselenomethionine  (cytosol)

182. Undecaprenyl-diphospho-N-acetylmuramoyl-(N-acetylglucosamine)-, EC 6.3.1.2
   ATP + NH3 + Undecaprenyl-diphospho-N-acetylmuramoyl--N-acetylglucosamine-L-ala-D-glu-meso-2-6-diaminopimeloyl-D-ala-D-ala => ADP + Phosphate + H+ + Undecaprenyl-diphospho-N-acetylmuramoyl-(N-acetylglucosamine)-L-alanyl-D-glutaminyl-meso-2,6-diaminopimeloyl-D-alanyl-D-alanine  (cytosol)

183. Acylneuraminyl hydrolase, EC 3.2.1.18
   H2O + GQ1 => Neu5Ac + GT1b  (cytosol)

184. rxn03467, EC 3.2.1.18
   H2O + GT1b => Neu5Ac + GD1b  (cytosol)

185. trans-hexaprenyltranstransferase, EC 2.5.1.30
   Isopentenyldiphosphate + all-trans-Hexaprenyl diphosphate => PPi + all-trans-Heptaprenyl diphosphate  (cytosol)

186. (R)-2-Hydroxyacid:NADP+ oxidoreductase, EC 1.1.1.272
   NADP + (S)-3-Sulfolactate <=> NADPH + H+ + 3-Sulfopyruvate  (cytosol)

187. L-serine:NADP+ 3-oxidoreductase, EC 1.1.1.276
   NADPH + H+ + 2-Aminomalonate semialdehyde => NADP + L-Serine  (cytosol)

188. di-trans,poly-cis-decaprenyl-diphosphate:isopentenyl-diphosphate, EC 2.5.1.31
   Isopentenyldiphosphate + all trans Decaprenyl diphosphate => PPi + Bactoprenyl diphosphate  (cytosol)

189. murein polymerizing transglycosylase 2 (three linked units)
   Undecaprenyl-diphospho-N-acetylmuramoyl--N-acetylglucosamine-L-ala-D-glu-meso-2-6-diaminopimeloyl-D-ala-D-ala + two linked disacharide pentapeptide murein units (uncrosslinked, middle of chain) <=> Bactoprenyl diphosphate + three linked disacharide pentapeptide murein units (uncrosslinked, middle of chain)  (cytosol)

190. murein crosslinking transpeptidase 1A:(A2pm->D-ala) (periplasm)
   three linked disacharide pentapeptide murein units (uncrosslinked, middle of chain) <=> 2 D-Alanine + three disacharide linked murein units (pentapeptide crosslinked tetrapeptide (A2pm->D-ala) tetrapeptide corsslinked tetrapeptide (A2pm->D-ala)) (middle of chain)  (cytosol)

191. murein D,D-carboxypeptidase (murein5px4p) (periplasm), EC 3.4.16.4
   H2O + two disacharide linked murein units, pentapeptide crosslinked tetrapeptide (A2pm->D-ala) (middle of chain) <=> D-Alanine + two disacharide linked murein units, tetrapeptide corsslinked tetrapeptide (A2pm->D-ala) (middle of chain)  (cytosol)

192. murein D,D-carboxypeptidase (murein5px4px4p) (periplasm), EC 3.4.16.4
   H2O + three disacharide linked murein units (pentapeptide crosslinked tetrapeptide (A2pm->D-ala) tetrapeptide corsslinked tetrapeptide (A2pm->D-ala)) (middle of chain) <=> D-Alanine + three disacharide linked murein units (tetrapeptide crosslinked tetrapeptide (A2pm->D-ala) & tetrapeptide corsslinked tetrapeptide (A2pm->D-ala)) (middle of chain)  (cytosol)